Predicted complex HSPD1-NIPSNAP1-SLC25A39
Organism: Homo sapiens
Complex Portal accession: CPX-17116

Components:
- HSPD1 (60 kDa heat shock protein, mitochondrial, UniProt P10809)
- NIPSNAP1 (Protein NipSnap homolog 1, UniProt Q9BPW8)
- SLC25A39 (Mitochondrial glutathione transporter SLC25A39, UniProt Q9BZJ4)

hu.MAP: huMAP3_02561.1
Evidence: machine learning method evidence used in automatic assertion (ECO:0008004)